Predicted complex LRRC10-SUGT1-TBXA2R
Organism: Homo sapiens
Complex Portal accession: CPX-15767

Components:
1. TBXA2R (Thromboxane A2 receptor, UniProt P21731)
2. LRRC10 (Leucine-rich repeat-containing protein 10, UniProt Q5BKY1)
3. SUGT1 (Protein SGT1 homolog, UniProt Q9Y2Z0)

hu.MAP: huMAP3_09075.1
Evidence: machine learning method evidence used in automatic assertion (ECO:0008004)